Pathway: ABC transporters - Sphingomonas paucimobilis
KEGG pathway spau02010
Organism: Sphingomonas paucimobilis (Prokaryotes > Bacteria > Alphaproteobacteria > Sphingomonas)
The steps and any description are KEGG's general ones. This genome's genes are matched to them by orthology.
Class: Environmental Information Processing > Membrane transport

Interactions and regulation (reference wiring, genes placed by orthology):
- Orthophosphate is linked to the complex of DRN02_002935 [pstB] + pstA + pstC + DRN02_002950 [pstS] (relation type not given).
- Molybdate is linked to the complex of DRN02_004150 [modC] + DRN02_004155 [modB] + modA (relation type not given).
- Lipoprotein is linked to the complex of DRN02_001930 [lolD] + DRN02_001925 [lolC_E_F]/DRN02_012070 [lolC_E_F] (relation type not given).
- Lipopolysaccharide is linked to the complex of lptB + lptG + lptF (relation type not given).
- Heme is linked to the complex of ccmA + DRN02_013800 [ccmB] + DRN02_008340 [ccmC] (relation type not given).
- Betaine/Choline/L-Proline is linked to the complex of DRN02_010535 [opuA] + DRN02_010540 [opuC] (relation type not given).
- Phospholipid is linked to the complex of DRN02_009795 [mlaF] + DRN02_009800 [mlaE] + DRN02_009790 [mlaD] (relation type not given).

Genes:
- modA (DRN02_004160): molybdate ABC transporter substrate-binding protein [K02020]
- DRN02_004155: molybdate ABC transporter permease subunit [K02018]
- DRN02_004150: ATP-binding cassette domain-containing protein [K02017; EC 7.3.2.5]
- DRN02_010540: ABC transporter permease subunit [K05845]
- DRN02_010535: ATP-binding cassette domain-containing protein [K05847; EC 7.6.2.9]
- DRN02_009790: MCE family protein [K02067]
- DRN02_009800: ABC transporter permease [K02066]
- DRN02_009795: ABC transporter ATP-binding protein [K02065]
- DRN02_002950: phosphate ABC transporter substrate-binding protein [K02040]
- pstC (DRN02_002945): phosphate ABC transporter permease subunit PstC [K02037]
- pstA (DRN02_002940): phosphate ABC transporter permease PstA [K02038]
- DRN02_002935: phosphate ABC transporter ATP-binding protein [K02036; EC 7.3.2.1]
- DRN02_001925: lipoprotein-releasing ABC transporter permease subunit [K09808]
- DRN02_012070: ABC transporter permease [K09808]
- DRN02_001930: ABC transporter ATP-binding protein [K09810; EC 7.6.2.-]
- DRN02_008340: heme ABC transporter permease [K02195]
- DRN02_013800: heme ABC transporter permease CcmB [K02194]
- ccmA (DRN02_013795): heme ABC exporter ATP-binding protein CcmA [K02193; EC 7.6.2.5]
- lptF (DRN02_007895): LPS export ABC transporter permease LptF [K07091]
- lptG (DRN02_007900): LPS export ABC transporter permease LptG [K11720]
- lptB (DRN02_011935): LPS export ABC transporter ATP-binding protein [K06861; EC 7.5.2.5]
- DRN02_013055: permease [K09811]
- ftsE (DRN02_013060): cell division ATP-binding protein FtsE [K09812]
- DRN02_014710: ABC transporter ATP-binding protein/permease [K24821]
- DRN02_007320: type I secretion system permease/ATPase [K12541]
- DRN02_015060: type I secretion system permease/ATPase [K12536]
- DRN02_018310: ATP-binding cassette domain-containing protein [K16012]
- cydD (DRN02_018315): thiol reductant ABC exporter subunit CydD [K16013]
- DRN02_018420: ABC transporter ATP-binding protein/permease [K02471]
